Organism: Telmatospirillum siberiense. Proteins placed by automatic annotation (unreviewed entries).

Member: magnesium chelatase (EC 6.6.1.1). Genes: bchI (CWS72_15465, A0A2N3PTD3)
  protoporphyrin IX + Mg(2+) + ATP + H2O = Mg-protoporphyrin IX + ADP + phosphate + 3 H(+) [RHEA:13961]
Member: chlorophyllide a reductase (EC 1.3.7.15). Genes: bchZ (CWS72_15410, A0A2N3PTD0)
  3-deacetyl-3-vinylbacteriochlorophyllide a + 2 oxidized [2Fe-2S]-[ferredoxin] + ADP + phosphate = chlorophyllide a + 2 reduced [2Fe-2S]-[ferredoxin] + ATP + H2O + H(+) [RHEA:37051]
  bacteriochlorophyllide a + 2 oxidized [2Fe-2S]-[ferredoxin] + ADP + phosphate = 3-acetyl-3-devinylchlorophyllide a + 2 reduced [2Fe-2S]-[ferredoxin] + ATP + H2O + H(+) [RHEA:48944]
  3-deacetyl-3-(1-hydroxyethyl)bacteriochlorophyllide a + 2 oxidized [2Fe-2S]-[ferredoxin] + ADP + phosphate = 3-devinyl-3-(1-hydroxyethyl)chlorophyllide a + 2 reduced [2Fe-2S]-[ferredoxin] + ATP + H2O + H(+) [RHEA:48948]
Other members. Genes: bchY (CWS72_15415, A0A2N3PTD8)

Pathway: bacteriochlorophyll biosynthesis (porphyrin-containing compound metabolism) in Telmatospirillum siberiense.
